Propanoate metabolism - Sinorhizobium americanum
KEGG pathway same00640
Organism: Sinorhizobium americanum (Prokaryotes > Bacteria > Alphaproteobacteria > Sinorhizobium)
Genes are placed on KEGG's reference pathway by orthology. The organism may not use every step.
Class: Metabolism > Carbohydrate metabolism

Propanoyl-CoA metabolism, propanoyl-CoA => succinyl-CoA (module M00741, complete in this genome):
1) Propanoyl-CoA => (S)-Methylmalonyl-CoA. ATP + Propanoyl-CoA + HCO3- <=> ADP + Orthophosphate + (S)-Methylmalonyl-CoA (R01859, EC 6.4.1.3). Catalysed by propionyl-CoA carboxylase alpha subunit: pccA (SAMCFNEI73_pC0545); propionyl-CoA carboxylase beta subunit: pccB (SAMCFNEI73_pC0547); acetyl-CoA/propionyl-CoA/long-chain acyl-CoA carboxylase, biotin carboxylase, biotin carboxyl carrier protein: bccA (SAMCFNEI73_pC1575).
2) (S)-Methylmalonyl-CoA <=> (R)-Methylmalonyl-CoA. (R)-Methylmalonyl-CoA <=> (S)-Methylmalonyl-CoA (R02765, EC 5.1.99.1). Catalysed by methylmalonyl-CoA/ethylmalonyl-CoA epimerase: SAMCFNEI73_Ch1397, SAMCFNEI73_pB0192.
3) (R)-Methylmalonyl-CoA <=> Succinyl-CoA (R00833, EC 5.4.99.2). Catalysed by methylmalonyl-CoA mutase: bhbA (SAMCFNEI73_pB0191), bhbA (SAMCFNEI73_pC0543).

Further reactions:
- Propenoyl-CoA <=> 3-Hydroxypropionyl-CoA. 3-Hydroxypropionyl-CoA <=> Propenoyl-CoA + H2O (R03045, EC 4.2.1.17). Catalysed by enoyl-CoA hydratase: fadB (SAMCFNEI73_Ch0370); 3-hydroxyacyl-CoA dehydrogenase / enoyl-CoA hydratase / 3-hydroxybutyryl-CoA epimerase: fadB (SAMCFNEI73_Ch0525).
- 3-Oxopropanoate => Acetyl-CoA. 3-Oxopropanoate + CoA + NAD+ <=> Acetyl-CoA + CO2 + NADH + H+ (R00705, EC 1.2.1.18, 1.2.1.27). Catalysed by malonate-semialdehyde dehydrogenase (acetylating) / methylmalonate-semialdehyde dehydrogenase: mmsA (SAMCFNEI73_Ch0755).
- 3-Oxopropanoate => Acetyl-CoA. 3-Oxopropanoate + CoA + NADP+ <=> Acetyl-CoA + CO2 + NADPH + H+ (R00706, EC 1.2.1.18). Catalysed by malonate-semialdehyde dehydrogenase (acetylating) / methylmalonate-semialdehyde dehydrogenase: mmsA.
- (Z)-But-2-ene-1,2,3-tricarboxylate <=> (2S,3R)-3-Hydroxybutane-1,2,3-tricarboxylate. (2S,3R)-3-Hydroxybutane-1,2,3-tricarboxylate <=> (Z)-But-2-ene-1,2,3-tricarboxylate + H2O (R04425, EC 4.2.1.99). Catalysed by aconitate hydratase A / 2-methylisocitrate dehydratase: acnA (SAMCFNEI73_Ch3609), acnA (SAMCFNEI73_pC1870).
- (2S,3R)-3-Hydroxybutane-1,2,3-tricarboxylate <=> Succinate. (2S,3R)-3-Hydroxybutane-1,2,3-tricarboxylate <=> Pyruvate + Succinate (R00409, EC 4.1.3.30). Catalysed by isocitrate/methylisocitrate lyase: aceA (SAMCFNEI73_Ch0719).
- Propanoyl-CoA <=> Propionyladenylate. Propionyladenylate + CoA <=> AMP + Propanoyl-CoA (R00926, EC 6.2.1.1, 6.2.1.17). Catalysed by acetyl-CoA synthetase: SAMCFNEI73_Ch3002, acsA (SAMCFNEI73_Ch3712), acsA (SAMCFNEI73_pB0360); propionyl-CoA synthetase: SAMCFNEI73_Ch3716.
- Propionyladenylate <=> Propanoate. ATP + Propanoate <=> Diphosphate + Propionyladenylate (R01354, EC 6.2.1.1, 6.2.1.17). Catalysed by acetyl-CoA synthetase: SAMCFNEI73_Ch3002, acsA; propionyl-CoA synthetase: SAMCFNEI73_Ch3716.
- Propanoyl phosphate <=> Propanoyl-CoA. Propanoyl-CoA + Orthophosphate <=> Propanoyl phosphate + CoA (R00921, EC 2.3.1.8). Catalysed by phosphate acetyltransferase: pta (SAMCFNEI73_Ch2304).
- Thiamin diphosphate + 2-Oxobutanoate => 2-(alpha-Hydroxypropyl)thiamine diphosphate. 2-Oxobutanoate + Thiamin diphosphate <=> 2-(alpha-Hydroxypropyl)thiamine diphosphate + CO2 (R10996, EC 1.2.4.4). Catalysed by 2-oxoisovalerate dehydrogenase E1 component subunit alpha: bkdA (SAMCFNEI73_Ch3362); 2-oxoisovalerate dehydrogenase E1 component subunit beta: bkdA (SAMCFNEI73_Ch3363).
- 2-(alpha-Hydroxypropyl)thiamine diphosphate + Enzyme N6-(lipoyl)lysine <=> Enzyme N6-(S-propyldihydrolipoyl)lysine + Thiamin diphosphate (R10997, EC 1.2.4.4). Catalysed by 2-oxoisovalerate dehydrogenase E1 component subunit alpha: bkdA; 2-oxoisovalerate dehydrogenase E1 component subunit beta: bkdA.
- Enzyme N6-(S-propyldihydrolipoyl)lysine => Enzyme N6-(dihydrolipoyl)lysine + Propanoyl-CoA. Propanoyl-CoA + Enzyme N6-(dihydrolipoyl)lysine <=> CoA + Enzyme N6-(S-propyldihydrolipoyl)lysine (R10998, EC 2.3.1.168). Catalysed by 2-oxoisovalerate dehydrogenase E2 component (dihydrolipoyl transacylase): bkdB (SAMCFNEI73_Ch3364).
- Enzyme N6-(dihydrolipoyl)lysine => Enzyme N6-(lipoyl)lysine. Enzyme N6-(dihydrolipoyl)lysine + NAD+ <=> Enzyme N6-(lipoyl)lysine + NADH + H+ (R07618, EC 1.8.1.4). Catalysed by dihydrolipoyl dehydrogenase: lpdA (SAMCFNEI73_Ch1579), lpdA (SAMCFNEI73_Ch3365), lpdA (SAMCFNEI73_Ch3492), lpdA (SAMCFNEI73_pC1613).
- Propanoate <=> Propanoyl-CoA. Acetyl-CoA + Propanoate <=> Acetate + Propanoyl-CoA (R00928, EC 2.8.3.1). Catalysed by propionate CoA-transferase: SAMCFNEI73_Ch3679.
- Propanoate <=> Propanoyl phosphate. ATP + Propanoate <=> ADP + Propanoyl phosphate (R01353, EC 2.7.2.1). Catalysed by acetate kinase: ackA (SAMCFNEI73_Ch2305).
- 3-Oxopropanoate <=> beta-Alanine. L-Alanine + 3-Oxopropanoate <=> Pyruvate + beta-Alanine (R00907, EC 2.6.1.18). Catalysed by beta-alanine--pyruvate transaminase: SAMCFNEI73_Ch2703, SAMCFNEI73_Ch3675.
- beta-Alanine <=> 3-Oxopropanoate. beta-Alanine + 2-Oxoglutarate <=> 3-Oxopropanoate + L-Glutamate (R00908, EC 2.6.1.19). Catalysed by 4-aminobutyrate aminotransferase: puuE (SAMCFNEI73_pC0950).
- Acetyl-CoA => Malonyl-CoA. ATP + Acetyl-CoA + HCO3- <=> ADP + Orthophosphate + Malonyl-CoA (R00742, EC 6.4.1.2). Catalysed by acetyl-CoA carboxylase, biotin carboxylase subunit: accC (SAMCFNEI73_Ch1440), accC (SAMCFNEI73_pC1373); acetyl-CoA carboxylase carboxyl transferase subunit alpha: accA (SAMCFNEI73_Ch3050); acetyl-CoA carboxylase carboxyl transferase subunit beta: accD (SAMCFNEI73_Ch0032); acetyl-CoA carboxylase biotin carboxyl carrier protein: accB (SAMCFNEI73_Ch1441), accB (SAMCFNEI73_pC1374); acetyl-CoA/propionyl-CoA/long-chain acyl-CoA carboxylase, biotin carboxylase, biotin carboxyl carrier protein: bccA.
- Malonyl-CoA => Acetyl-CoA. Malonyl-CoA <=> Acetyl-CoA + CO2 (R00233, EC 4.1.1.9). Catalysed by malonyl-CoA decarboxylase: SAMCFNEI73_pC1986.
- (S)-Methylmalonate semialdehyde => Propanoyl-CoA. (S)-Methylmalonate semialdehyde + CoA + NAD+ <=> Propanoyl-CoA + CO2 + NADH + H+ (R00935, EC 1.2.1.27). Catalysed by malonate-semialdehyde dehydrogenase (acetylating) / methylmalonate-semialdehyde dehydrogenase: mmsA.
- Succinate <=> Succinyl-CoA. ATP + Succinate + CoA <=> ADP + Orthophosphate + Succinyl-CoA (R00405, EC 6.2.1.5). Catalysed by succinyl-CoA synthetase alpha subunit: sucD (SAMCFNEI73_Ch3498); succinyl-CoA synthetase beta subunit: sucC (SAMCFNEI73_Ch3499).
- 2-Hydroxybutanoic acid <=> 2-Oxobutanoate. 2-Hydroxybutanoic acid + NAD+ <=> 2-Oxobutanoate + NADH + H+ (R01000, EC 1.1.1.27). Catalysed by L-lactate dehydrogenase: ldh (SAMCFNEI73_Ch1698).
- Glycerone phosphate => Methylglyoxal. Glycerone phosphate <=> Methylglyoxal + Orthophosphate (R01016, EC 4.2.3.3). Catalysed by methylglyoxal synthase: mgsA (SAMCFNEI73_Ch0206).
- Methylglyoxal => Hydroxyacetone. Methylglyoxal + NADH + H+ <=> Hydroxyacetone + NAD+ (R10718, EC 1.1.1.-). Catalysed by methylglyoxal reductase: SAMCFNEI73_pC0290.
- (S)-Lactate <=> Lactoyl-CoA. Lactoyl-CoA + Propanoate <=> (S)-Lactate + Propanoyl-CoA (R01449, EC 2.8.3.1). Catalysed by propionate CoA-transferase: SAMCFNEI73_Ch3679.

Compounds on the reference map, across all species:
Acetyl-CoA; Oxaloacetate; Succinate; Thiamin diphosphate; Malonyl-CoA; Succinyl-CoA; beta-Alanine; Propanoyl-CoA; 2-Oxobutanoate; Glycerone phosphate; Propanoate; (S)-Lactate; 3-Oxopropanoate; (S)-Lactaldehyde; Propanal; Acrylic acid; Methylglyoxal; Propane-1,2-diol; (S)-Methylmalonyl-CoA; Propynoate; Lactoyl-CoA; Propenoyl-CoA; 3-Hydroxypropanoate; (R)-Methylmalonyl-CoA; Methylmalonate; 2-Methylcitrate; beta-Alanyl-CoA; Propanoyl phosphate; (Z)-But-2-ene-1,2,3-tricarboxylate; (2S,3R)-3-Hydroxybutane-1,2,3-tricarboxylate; Hydroxyacetone; 3-Hydroxypropionyl-CoA; Propane-1-ol; Propionyladenylate; 2-Hydroxybutanoic acid; 3-Oxopropionyl-CoA; (S)-Methylmalonate semialdehyde; Enzyme N6-(lipoyl)lysine; Enzyme N6-(dihydrolipoyl)lysine; 2-(alpha-Hydroxypropyl)thiamine diphosphate; Enzyme N6-(S-propyldihydrolipoyl)lysine; 2-Methyl-trans-aconitate

Modules complete in this genome:
- Propanoyl-CoA metabolism, propanoyl-CoA => succinyl-CoA (M00741)

Related pathways:
- Glycolysis / Gluconeogenesis; Citrate cycle (TCA cycle); Glycine, serine and threonine metabolism; Cysteine and methionine metabolism; Valine, leucine and isoleucine degradation; beta-Alanine metabolism; Pyruvate metabolism; C5-Branched dibasic acid metabolism; Pantothenate and CoA biosynthesis
